Organism: Streptomyces antimycoticus. Proteins placed by automatic annotation (unreviewed entries).

Member: phosphatidylglycerol--prolipoprotein diacylglyceryl transferase (EC 2.5.1.145). Genes: lgt1 (SANT12839_028950, A0A4D4K7Z7)
  L-cysteinyl-[prolipoprotein] + a 1,2-diacyl-sn-glycero-3-phospho-(1'-sn-glycerol) = an S-1,2-diacyl-sn-glyceryl-L-cysteinyl-[prolipoprotein] + sn-glycerol 1-phosphate + H(+) [RHEA:56712]

Pathway: lipoprotein biosynthesis (diacylglyceryl transfer) (protein modification) in Streptomyces antimycoticus.
